GDP-L-fucose biosynthesis via de novo pathway in Megafenestra aurita

Class: Nucleotide-sugar biosynthesis. Proteins placed by automatic annotation (unreviewed entries).

Other members. Genes: EOG090X09NN (A0A4Y7NHZ3)
